A KEGG organism pathway
Organism: Nocardia arthritidis (Prokaryotes > Bacteria > Actinomycetota > Nocardia)
Projected from a reference pathway through KEGG orthologs, so not all of it need apply to this organism.
Only part of this genome's gene assignments is listed here.

## Reactions
(3S,6R)-6-Isopropenyl-3-methyl-2-oxo-oxepanone => (5R)-6-Hydroxy-5-isopropenyl-2-methylhexanoate. (3S,6R)-6-Isopropenyl-3-methyl-2-oxo-oxepanone + H2O <=> (5R)-6-Hydroxy-5-isopropenyl-2-methylhexanoate (R06391, EC 3.1.1.83). Catalysed by epsilon-lactone hydrolase: F5544_11730, F5544_29965, F5544_31620, F5544_37505.
(4R,7R)-4-Isopropenyl-7-methyl-2-oxo-oxepanone => (3R)-6-Hydroxy-3-isopropenyl-heptanoate. (4R,7R)-4-Isopropenyl-7-methyl-2-oxo-oxepanone + H2O <=> (3R)-6-Hydroxy-3-isopropenyl-heptanoate (R06390, EC 3.1.1.83). Catalysed by epsilon-lactone hydrolase: F5544_11730, F5544_29965, F5544_31620, F5544_37505.
Perillyl aldehyde => Perillic acid. Perillyl aldehyde + H2O + NAD+ <=> Perillic acid + NADH + H+ (R06366, EC 1.2.1.3). Catalysed by aldehyde dehydrogenase (NAD+): F5544_44145.
(3S,6S)-6-Isopropenyl-3-methyl-2-oxo-oxepanone => (5S)-6-Hydroxy-5-isopropenyl-2-methylhexanoate. (3S,6S)-6-Isopropenyl-3-methyl-2-oxo-oxepanone + H2O <=> (5S)-6-Hydroxy-5-isopropenyl-2-methylhexanoate (R06393, EC 3.1.1.83). Catalysed by epsilon-lactone hydrolase: F5544_11730, F5544_29965, F5544_31620, F5544_37505.
(4S,7R)-4-Isopropenyl-7-methyl-2-oxo-oxepanone => (3S)-6-Hydroxy-3-isopropenyl-heptanoate. (4S,7R)-4-Isopropenyl-7-methyl-2-oxo-oxepanone + H2O <=> (3S)-6-Hydroxy-3-isopropenyl-heptanoate (R06392, EC 3.1.1.83). Catalysed by epsilon-lactone hydrolase: F5544_11730, F5544_29965, F5544_31620, F5544_37505.
Limonene-1,2-epoxide => Limonene-1,2-diol. Limonene-1,2-epoxide + H2O <=> Limonene-1,2-diol (R05784, EC 3.3.2.8). Catalysed by limonene-1,2-epoxide hydrolase: F5544_34150, F5544_38375.
(4S)-Limonene-1,2-epoxide => (1R,2R,4S)-Limonene-1,2-diol. (4S)-Limonene-1,2-epoxide + H2O <=> (1R,2R,4S)-Limonene-1,2-diol (R09387, EC 3.3.2.8). Catalysed by limonene-1,2-epoxide hydrolase: F5544_34150, F5544_38375.

The pathway described above: Limonene and pinene degradation - Nocardia arthritidis
KEGG pathway nah00903
Class: Metabolism > Metabolism of terpenoids and polyketides
